EMBL GEMs Streptosporangium subroseum CGMCC 4 2132: PHAs Metabolism
Organism: Streptosporangium subroseum CGMCC 4 2132
6 reactions and 1 gene.
The model file names no subsystems; reactions are grouped by the subsystem or pathway that their identifiers have in BiGG, VMH, KEGG or MetaCyc, so a group may be only a fragment of its pathway.

1. 3 Hydroxyacyl ACPCoA Transacylase
   (R)-3-Hydroxydodecanoyl-[acyl-carrier protein] + CoA <=> Acyl carrier protein + (R)-3-Hydroxydodecanoyl-CoA  (cytosol)

2. 3 Hydroxyacyl ACPCoA Transacylase
   (R)-3-Hydroxytetradecanoyl-[acyl-carrier protein] + CoA <=> Acyl carrier protein + (R)-3-hydroxytetradecanoyl-coa  (cytosol)

3. 3 Hydroxyacyl ACPCoA Transacylase
   (R)-3-Hydroxyoctanoyl-[acyl-carrier protein] + CoA <=> Acyl carrier protein + (R)-Hydroxyoctanoyl-CoA  (cytosol)

4. 3R  3 Hydroxyacyl CoANADP oxidoreductase, EC 1.1.1.36
   3-Oxooctanoyl-CoA + H+ + NADPH <=> NADP+ + (R)-Hydroxyoctanoyl-CoA  (cytosol)
   Genes: WP_089210878.1

5. 3R  3 Hydroxyacyl CoANADP oxidoreductase, EC 1.1.1.36
   3-Oxotetradecanoyl-CoA + H+ + NADPH <=> NADP+ + (R)-3-hydroxytetradecanoyl-coa  (cytosol)
   Genes: WP_089210878.1

6. R  Hydroxyacyl CoANADP oxidoreductase
   3-Oxododecanoyl-CoA + H+ + NADPH <=> NADP+ + (R)-3-Hydroxydodecanoyl-CoA  (cytosol)
   Genes: WP_089210878.1